Fatty acid metabolism in Ailuropoda melanoleuca

Class: Lipid metabolism. Proteins placed by automatic annotation (unreviewed entries).

Member: palmitoyl-CoA hydrolase (EC 3.1.2.2). Genes: ACOT11 (G1LTF1)
  hexadecanoyl-CoA + H2O = hexadecanoate + CoA + H(+) [RHEA:16645]
  tetradecanoyl-CoA + H2O = tetradecanoate + CoA + H(+) [RHEA:40119]
  dodecanoyl-CoA + H2O = dodecanoate + CoA + H(+) [RHEA:30135]
  butanoyl-CoA + H2O = butanoate + CoA + H(+) [RHEA:40111]
Member: unspecific monooxygenase (EC 1.14.14.1). Genes: LOC100472056 (G1L8V2)
  an organic molecule + reduced [NADPH--hemoprotein reductase] + O2 = an alcohol + oxidized [NADPH--hemoprotein reductase] + H2O + H(+) [RHEA:17149]
  (5Z,8Z,11Z,14Z,17Z)-eicosapentaenoate + reduced [NADPH--hemoprotein reductase] + O2 = 19-hydroxy-(5Z,8Z,11Z,14Z,17Z)-eicosapentaenoate + oxidized [NADPH--hemoprotein reductase] + H2O + H(+) [RHEA:39787]
  (5Z,8Z,11Z)-eicosatrienoate + reduced [NADPH--hemoprotein reductase] + O2 = 19-hydroxy-(5Z,8Z,11Z)-eicosatrienoate + oxidized [NADPH--hemoprotein reductase] + H2O + H(+) [RHEA:50076]
  dodecanoate + reduced [NADPH--hemoprotein reductase] + O2 = 11-hydroxydodecanoate + oxidized [NADPH--hemoprotein reductase] + H2O + H(+) [RHEA:39751]
  (4Z,7Z,10Z,13Z,16Z,19Z)-docosahexaenoate + reduced [NADPH--hemoprotein reductase] + O2 = 21-hydroxy-(4Z,7Z,10Z,13Z,16Z,19Z)-docosahexaenoate + oxidized [NADPH--hemoprotein reductase] + H2O + H(+) [RHEA:50088]
  tetradecanoate + reduced [NADPH--hemoprotein reductase] + O2 = 13-hydroxytetradecanoate + oxidized [NADPH--hemoprotein reductase] + H2O + H(+) [RHEA:50096]
Member. Genes: ACOT12 (A0A7N5KFR0)
  butanoyl-CoA + H2O = butanoate + CoA + H(+) [RHEA:40111]
Member: acetyl-CoA hydrolase (EC 3.1.2.1). Genes: ACOT12 (G1MBQ6)
  butanoyl-CoA + H2O = butanoate + CoA + H(+) [RHEA:40111]
  acetyl-CoA + H2O = acetate + CoA + H(+) [RHEA:20289]
  hexanoyl-CoA + H2O = hexanoate + CoA + H(+) [RHEA:40115]
Other members. Genes: LOC100465807 (G1M4B4)
